EIF5A hypusination in Aspergillus rambellii

Class: Protein modification. Proteins placed by automatic annotation (unreviewed entries).

Member: deoxyhypusine monooxygenase (EC 1.14.99.29). Genes: LIA1 (ARAM_001429, A0A0F8USG8)
  [eIF5A protein]-deoxyhypusine + AH2 + O2 = [eIF5A protein]-hypusine + A + H2O [RHEA:14101]
